L-tryptophan degradation via kynurenine pathway in Streptomyces qinglanensis

Class: Amino-acid degradation. Proteins placed by automatic annotation (unreviewed entries).

Sub-pathway: L-kynurenine from L-tryptophan
Step 1 of 2: tryptophan 2,3-dioxygenase (EC 1.13.11.11). Genes: kynA (SAMN05421870_102168, A0A1H9PQU0)
  L-tryptophan + O2 = N-formyl-L-kynurenine [RHEA:24536]
